MapMan bin: Amino acid metabolism > amino acid degradation > methionine > methionine gamma-lyase
Species: Beta vulgaris subsp. vulgaris
Database: MapMan bin assignment (MapMan store resource 534)
Identifier: 4.6.9.1
Parent bin: Amino acid metabolism > amino acid degradation > methionine

Genes assigned to this bin (1):
- bv5_103990_rjha
